GMP biosynthesis in Caulobacter henricii

Class: Purine metabolism. Proteins placed by automatic annotation (unreviewed entries).

Sub-pathway: GMP from XMP (L-Gln route)
Step 1 of 1: GMP synthase (glutamine-hydrolyzing) (EC 6.3.5.2). Genes: guaA (AQ619_07955, A0A0P0NZI0)
  XMP + L-glutamine + ATP + H2O = GMP + L-glutamate + AMP + diphosphate + 2 H(+) [RHEA:11680]
